A KEGG organism pathway
Organism: Pseudolysobacter antarcticus (Prokaryotes > Bacteria > other Gammaproteobacteria > Pseudolysobacter)
Derived from the reference map by orthology, which does not show that the pathway is active here.
Only part of this genome's gene assignments is listed here.

Genes:
  ELE36_08590: exodeoxyribonuclease I [K01141; EC 3.1.11.1]
  ligA (ELE36_08550): NAD-dependent DNA ligase LigA [K01972; EC 6.5.1.2]
  ELE36_14605: DNA polymerase III subunit alpha [K02337; EC 2.7.7.7]
  dnaN (ELE36_00120): DNA polymerase III subunit beta [K02338; EC 2.7.7.7]
  ELE36_16430: DNA polymerase III subunit chi [K02339; EC 2.7.7.7]
  ELE36_06275: DNA polymerase III subunit delta [K02340; EC 2.7.7.7]
  holB (ELE36_07595): DNA polymerase III subunit delta' [K02341; EC 2.7.7.7]
  ELE36_07785: DNA polymerase III subunit epsilon [K02342; EC 2.7.7.7]
  ELE36_07885: DNA polymerase III subunit gamma/tau [K02343; EC 2.7.7.7]
  ssb (ELE36_04615): single-strand DNA-binding protein [K03111]
  mutS (ELE36_06590): DNA mismatch repair protein MutS [K03555]
  mutL (ELE36_11410): DNA mismatch repair protein MutL [K03572]
  ELE36_08740: exodeoxyribonuclease VII large subunit [K03601; EC 3.1.11.6]
  ELE36_14330: exodeoxyribonuclease VII small subunit [K03602; EC 3.1.11.6]
  ELE36_19965: DNA helicase II [K03657; EC 5.6.2.4]
  recJ (ELE36_09125): single-stranded-DNA-specific exonuclease [K07462; EC 3.1.-.-]

Name of this pathway: Mismatch repair - Pseudolysobacter antarcticus
KEGG pathway xbc03430
Class: Genetic Information Processing > Replication and repair

DNA mismatch repair (MMR) is a highly conserved biological pathway that plays a key role in maintaining genomic stability. MMR corrects DNA mismatches generated during DNA replication, thereby preventing mutations from becoming permanent in dividing cells. MMR also suppresses homologous recombination and was recently shown to play a role in DNA damage signaling. Defects in MMR are associated with genome-wide instability, predisposition to certain types of cancer including HNPCC, resistance to certain chemotherapeutic agents, and abnormalities in meiosis and sterility in mammalian systems. The Escherichia coli MMR pathway has been extensively studied and is well characterized. In E. coli, the mismatch-activated MutS-MutL-ATP complex licenses MutH to incise the nearest unmethylated GATC sequence. UvrD and an exonuclease generate a gap. This gap is filled by pol III and DNA ligase. The GATC sites are then methylated by Dam. Several human MMR proteins have been identified based on their homology to E. coli MMR proteins. These include human homologs of MutS and MutL. Although E. coli MutS and MutL proteins are homodimers, human MutS and MutL homologs are heterodimers. The role of hemimethylated dGATC sites as a signal for strand discrimination is not conserved from E. coli to human. Human MMR is presumed to be nick-directed in vivo, and is thought to discriminate daughter and template strands using a strand-specific nick.
